Molybdopterin biosynthesis in Adonisia turfae CCMR0081

Class: Cofactor biosynthesis. Proteins placed by automatic annotation (unreviewed entries).

Member: molybdopterin molybdotransferase (EC 2.10.1.1). Genes: DXZ20_22705 (A0A6M0RRH9)
  adenylyl-molybdopterin + molybdate = Mo-molybdopterin + AMP + H(+) [RHEA:35047]
Member: GTP 3',8-cyclase (EC 4.1.99.22). Genes: moaA (DXZ20_07045, A0A6M0RGR5)
  GTP + AH2 + S-adenosyl-L-methionine = (8S)-3',8-cyclo-7,8-dihydroguanosine 5'-triphosphate + 5'-deoxyadenosine + L-methionine + A + H(+) [RHEA:49576]
Member: cyclic pyranopterin monophosphate synthase (EC 4.6.1.17). Genes: moaC (DXZ20_05780, A0A6M0RG31)
  (8S)-3',8-cyclo-7,8-dihydroguanosine 5'-triphosphate = cyclic pyranopterin phosphate + diphosphate [RHEA:49580]
Other members. Genes: DXZ20_16725 (A0A6M0RM22), DXZ20_29830 (A0A6M0RU60)
